Organism: Cenchrus purpureus
Source: MapMan bin assignment (PLAZA 5.0)

Genes assigned to this bin (4):
GWHGAORA048836, GWHGAORA006868, GWHGAORA006803, GWHGAORA048876

MapMan bin: Lipid metabolism > lipid degradation > fatty acid degradation > glyoxylate cycle > isocitrate lyase
Identifier: 5.7.3.6.3
Parent bin: Lipid metabolism > lipid degradation > fatty acid degradation > glyoxylate cycle
